A KEGG organism pathway
Organism: Lineus longissimus (bootlace worm) (Eukaryotes > Animals > other Protostomes > Ribbon worms)
The steps and any description are KEGG's general ones. This genome's genes are matched to them by orthology.

## Genes
135489677: insulin-degrading enzyme-like isoform X1 [K01408; EC 3.4.24.56]
135487581: cation-independent mannose-6-phosphate receptor-like [K06564]

The pathway described above: Virion - Herpesvirus - Lineus longissimus (bootlace worm)
KEGG pathway llon03266
Class: Genetic Information Processing > Information processing in viruses
